Nicotinate and nicotinamide metabolism - Borrelia afzelii (FLI)
KEGG pathway baf00760
Organism: Borrelia afzelii (FLI) (Prokaryotes > Bacteria > Spirochaetota > Borreliella)
Genes are placed on KEGG's reference pathway by orthology. The organism may not use every step.
Class: Metabolism > Metabolism of cofactors and vitamins

## Reactions
* Nicotinate D-ribonucleotide <=> Deamino-NAD+. ATP + Nicotinate D-ribonucleotide <=> Diphosphate + Deamino-NAD+ (R03005, EC 2.7.7.18). Catalysed by nicotinate-nucleotide adenylyltransferase: BAPKO_0832.
* Deamino-NAD+ => NAD+. ATP + Deamino-NAD+ + L-Glutamine + H2O <=> AMP + Diphosphate + NAD+ + L-Glutamate (R00257, EC 6.3.5.1). Catalysed by NAD+ synthase (glutamine-hydrolysing): BAPKO_0547.
* Nicotinate D-ribonucleotide <=> Nicotinate. Nicotinate D-ribonucleotide + Diphosphate + ADP + Orthophosphate <=> Nicotinate + 5-Phospho-alpha-D-ribose 1-diphosphate + ATP + H2O + H+ (R01724, EC 6.3.4.21). Catalysed by nicotinate phosphoribosyltransferase: BAPKO_0678.
* Nicotinamide D-ribonucleotide <=> NAD+. ATP + Nicotinamide D-ribonucleotide <=> Diphosphate + NAD+ (R00137, EC 2.7.7.18). Catalysed by nicotinate-nucleotide adenylyltransferase: BAPKO_0832.
* NAD+ => NADP+. ATP + NAD+ <=> ADP + NADP+ (R00104, EC 2.7.1.23). Catalysed by NAD+ kinase: BAPKO_0321.
